Lipoprotein biosynthesis (diacylglyceryl transfer) in Oceanobacillus zhaokaii

Class: Protein modification. Proteins placed by automatic annotation (unreviewed entries).

Member: phosphatidylglycerol--prolipoprotein diacylglyceryl transferase (EC 2.5.1.145). Genes: lgt (CUC15_14125, A0A345PJ12)
  L-cysteinyl-[prolipoprotein] + a 1,2-diacyl-sn-glycero-3-phospho-(1'-sn-glycerol) = an S-1,2-diacyl-sn-glyceryl-L-cysteinyl-[prolipoprotein] + sn-glycerol 1-phosphate + H(+) [RHEA:56712]
